# Tryptophan metabolism - Francisella frigiditurris
KEGG pathway frc00380
Organism: Francisella frigiditurris (Prokaryotes > Bacteria > other Gammaproteobacteria > Francisella)
Genes are placed on KEGG's reference pathway by orthology. The organism may not use every step.
Class: Metabolism > Amino acid metabolism

## Reactions
* 3-Hydroxyanthranilate => Cinnavalininate. 2 3-Hydroxyanthranilate + 4 Oxygen <=> Cinnavalininate + 2 Superoxide + 2 Hydrogen peroxide + 2 H+ (R02670, EC 1.11.1.21, 1.11.1.6). Catalysed by catalase: KX01_1552; catalase-peroxidase: katG (KX01_83).
* Indolepyruvate => Indole-3-acetaldehyde. Indolepyruvate <=> Indole-3-acetaldehyde + CO2 (R01974, EC 4.1.1.74). Catalysed by indolepyruvate decarboxylase: KX01_410.
* 2-Oxoadipate => Glutaryl-CoA. 2-Oxoadipate + CoA + NAD+ <=> Glutaryl-CoA + CO2 + NADH + H+ (R01933, EC 1.2.1.-). Catalysed by dihydrolipoyl dehydrogenase: lpdA (KX01_779); 2-oxoglutarate dehydrogenase E2 component (dihydrolipoamide succinyltransferase): sucB (KX01_363).
